# STM targets

Organism: Arabidopsis thaliana
Source: PlantRegMap

Targets from ChIP-seq or literature (13):
AS1, AS2, CLV1, CLV3, CUC3, GA20OX1, GA2OX2, GA2OX4, IPT5, IPT7, KNAT6, RR5, UFO

Transcription factor gene: AT1G62360
